Gut microbiome atlas model msp_1002: Drug metabolism - other enzymes
Organism: unclassified Ruminococcaceae (metagenomic species pangenome msp_1002)
9 reactions.
The model file names no subsystems; reactions are grouped by the subsystem or pathway that their identifiers have in BiGG, VMH, KEGG or MetaCyc, so a group may be only a fragment of its pathway.

1. 5-fluorouridine:phosphate alpha-D-ribosyltransferase (rxn11757), EC 2.4.2.3
   Ribose 1-phosphate + 5-FU <=> Phosphate + H+ + 5-Fluorouridine  (cytosol)

2. ATP:5-fluorouridine 5'-phosphotransferase (rxn11760), EC 2.7.1.48
   ATP + 5-Fluorouridine <=> ADP + 5-Fluorouridine monophosphate  (cytosol)

3. 5-fluorouridine monophosphate:diphosphate (rxn11759), EC 2.4.2.10
   PRPP + 5-FU => PPi + 5-Fluorouridine monophosphate  (cytosol)

4. 6-thioinosine 5'-monophosphate:diphosphate (rxn11765), EC 2.4.2.8
   PRPP + Mercaptopurine <=> PPi + 6-Thioinosine 5'-monophosphate  (cytosol)

5. 6-thioinosine 5'-monophosphate:NAD+ oxidoreductase (rxn11768), EC 1.1.1.205
   H2O + NAD + 6-Thioinosine 5'-monophosphate <=> NADH + H+ + 6-Thioxanthine 5'-monophosphate  (cytosol)

6. 6-methylthiopurine 5'-monophosphate ribonucleotide:diphosphate (rxn11766), EC 2.4.2.8
   PRPP + 6-Methylmercaptopurine => PPi + 6-Methylthioinosine-5'-monophosphate  (cytosol)

7. 6-thioguanosine monophosphate:diphosphate (rxn11773), EC 2.4.2.8
   PRPP + Thioguanine <=> PPi + 6-Thioguanosine monophosphate  (cytosol)

8. 6-thioxanthine 5'-monophosphate:L-glutamine amido-ligase (rxn11772), EC 6.3.5.2
   PPi + AMP + L-Glutamate + H+ + 6-Thioguanosine monophosphate => H2O + ATP + L-Glutamine + 6-Thioxanthine 5'-monophosphate  (cytosol)

9. SN38 glucuronide glucuronosohydrolase (rxn11788), EC 3.2.1.31
   H2O + SN-38G => Glucuronate + SN-38  (cytosol)